L-tyrosine biosynthesis in Bilifractor porci

Class: Amino-acid biosynthesis. Proteins placed by automatic annotation (unreviewed entries).

Sub-pathway: (4-hydroxyphenyl)pyruvate from prephenate (NAD(+) route)
Step 1 of 1: prephenate dehydrogenase (EC 1.3.1.12). Genes: FYJ60_00195 (A0A7X2P5V2)
  prephenate + NAD(+) = 3-(4-hydroxyphenyl)pyruvate + CO2 + NADH [RHEA:13869]
